Ascorbate and aldarate metabolism in Acinetobacter proteolyticus
Subsystem of 1217713.3 (emmamglass/ProbioticsAndWomensHealth), a genome-scale metabolic model of Acinetobacter proteolyticus. It holds 4 reactions and 6 genes.
The model file names no subsystems; reactions are grouped by the subsystem or pathway that their identifiers have in BiGG, VMH, KEGG or MetaCyc, so a group may be only a fragment of its pathway.
The model names genes by KEGG entries, such as bme:BMEII0141. These are probably homologs, not this organism's own genes.

- Glucurone + 2 H2O + NAD <=> D-Glucarate + NADH + 3 H+ in the cytosol. D-Glucuronolactone:NAD+ oxidoreductase (EC 1.2.1.3), encoded by bme:BMEII0141 or bxe:Bxe_A0172.
- L-Ascorbate 6-phosphate + H2O <=> 3-keto-L-gulonate-6-phosphate in the cytosol. L-ascorbate 6-phosphate lactonase (EC 3.1.1.-), encoded by meku:HUW50_17530 or pvo:PVOR_27080 or vsc:VSVS12_04552.
- L-Gulonolactone + O2 => L-xylo-Hexulonolactone + H2O2 in the cytosol. L-Gulono-1,4-Lactone:Oxygen 2-Oxidoreductase (EC 1.1.3.8), encoded by riv:Riv7116_6302.
- L-Ascorbate + H+ <=> L-xylo-Hexulonolactone in the cytosol. rxn00449 (EC 1.1.3.8), encoded by riv:Riv7116_6302.